One subsystem of ecModel (Yeast-Species-GEMs, ec_Eremothecium_sinecaudum_GEM), a genome-scale metabolic model of Eremothecium sinecaudum: 16 reactions and 10 genes.

1. alcohol dehydrogenase (glycerol, NADP), EC 1.1.1.-, 1.1.1.21
   D-glyceraldehyde + H+ + NADPH => glycerol + NADP(+)  (cytoplasm)
   Genes: YPR1 [YDR368W] or GRE3 [A0A0X8HUV3_9SACH]

2. aldehyde dehydrogenase (2-methylbutanol, NADP), EC 1.1.1.-, 1.1.1.2
   2-methylbutanal + H+ + NADPH => 2-methylbutanol + NADP(+)  (cytoplasm)
   Genes: ADH7 [YCR105W] or YPR1 [YDR368W]

3. aldehyde dehydrogenase (2-phenylethanol, NADP), EC 1.1.1.2
   H+ + NADPH + phenylacetaldehyde => 2-phenylethanol + NADP(+)  (cytoplasm)
   Genes: ADH7 [YCR105W]

4. aldehyde dehydrogenase (isoamyl alcohol, NADP), EC 1.1.1.2
   3-methylbutanal + H+ + NADPH => isoamylol + NADP(+)  (cytoplasm)
   Genes: ADH7 [YCR105W]

5. aldehyde dehydrogenase (isobutyl alcohol, NADP), EC 1.1.1.2
   H+ + isobutyraldehyde + NADPH => isobutanol + NADP(+)  (cytoplasm)
   Genes: ADH7 [YCR105W]

6. arabinose reductase, EC 1.1.1.-, 1.1.1.21
   H+ + L-arabinose + NADPH => L-arabinitol + NADP(+)  (cytoplasm)
   Genes: GRE3 [A0A0X8HUV3_9SACH]

7. D-sorbitol dehydrogenase (D-fructose producing), EC 1.1.1.14
   D-glucitol + NAD => D-fructose + H+ + NADH  (cytoplasm)
   Genes: SOR2 [YDL246C] or SOR1 [A0A0X8HRM5_9SACH]

8. L-lactaldehyde:NADP+ 1-oxidoreductase, EC 1.1.1.-, 1.1.1.21, 1.1.1.265, 1.1.1.283
   H+ + methylglyoxal + NADPH => (S)-lactaldehyde + NADP(+)  (cytoplasm)
   Genes: GRE3 [A0A0X8HUV3_9SACH] or GRE2 [YOL151W]

9. L-sorbitol dehydrogenase (L-sorbose-producing), EC 1.1.1.14
   L-glucitol + NAD => H+ + L-sorbose + NADH  (cytoplasm)
   Genes: SOR1 [A0A0X8HRM5_9SACH]

10. xylose reductase, EC 1.1.1.-, 1.1.1.21
   D-xylose + H+ + NADPH => NADP(+) + xylitol  (cytoplasm)
   Genes: GRE3 [A0A0X8HUV3_9SACH]

11. xylitol dehydrogenase (D-xyulose-forming), EC 1.1.1.9
   NAD + xylitol => D-xylulose + H+ + NADH  (cytoplasm)
   Genes: XYL2 [YLR070C]

12. xylulokinase, EC 2.7.1.17
   ATP + D-xylulose => ADP + D-xylulose 5-phosphate + H+  (cytoplasm)
   Genes: XKS1 [A0A120K1D3_9SACH]

13. ribulose 5-phosphate 3-epimerase (reversible) (No1)
   D-xylulose 5-phosphate + 2.1368e-07 prot_A0A109UX06 => D-ribulose 5-phosphate  (cytoplasm)
   Genes: RPE1 [A0A109UX06_9SACH]

14. ribulose 5-phosphate 3-epimerase (No1)
   D-ribulose 5-phosphate + 2.1368e-07 prot_A0A109UX06 => D-xylulose 5-phosphate  (cytoplasm)
   Genes: RPE1 [A0A109UX06_9SACH]

15. UTP-glucose-1-phosphate uridylyltransferase (No1)
   D-glucose 1-phosphate + H+ + UTP + 2.9728e-06 prot_A0A120K2Q2 => diphosphate + UDP-D-glucose  (cytoplasm)
   Genes: AW171_hschr74289 [A0A120K2Q2_9SACH]

16. UTP-glucose-1-phosphate uridylyltransferase (reversible) (No1)
   diphosphate + UDP-D-glucose + 4.3745e-05 prot_A0A120K2Q2 => D-glucose 1-phosphate + H+ + UTP  (cytoplasm)
   Genes: AW171_hschr74289 [A0A120K2Q2_9SACH]

Genes: YPR1, GRE3, ADH7, SOR2, SOR1, GRE2, XYL2, XKS1, RPE1, AW171_hschr74289

Subsystem: Pentose and glucuronate interconversions